Gluconeogenesis in Dehalococcoides mccartyi 195

Genome GCF_000011905.1 (Chloroflexota); 1 of 6 orthologous groups present.

- PpsA, Phosphoenolpyruvate synthase/pyruvate phosphate dikinase (COG0574; EC 2.7.9.1;EC 2.7.9.2): DET_RS02955 (WP_010936331.1, 758 aa)
Not found in this genome: PckA (COG1866), PckG (COG1274), Fbp (COG0158), FbpC (COG3855), SuhB (COG0483)
